Protein translocation > mitochondrion > inner mitochondrion membrane TIM translocation system > phosphatase component Tim50
Brassica napus, MapMan bin assignment (PLAZA 5.0)

Identifier: 23.2.3.7
Parent bin: Protein translocation > mitochondrion > inner mitochondrion membrane TIM translocation system

Genes assigned to this bin (5):
- A05p17240
- A08p00210
- C03p93290
- C06p10810
- C06p16290
